Selenocysteinyl-tRNA(Sec) biosynthesis in Ferrimonas aestuarii

Class: Aminoacyl-tRNA biosynthesis. Proteins placed by automatic annotation (unreviewed entries).

Sub-pathway: L-seryl-tRNA(Sec) from L-serine and tRNA(Sec)
Step 1 of 1: serine--tRNA ligase (EC 6.1.1.11). Genes: serS (FCL42_14435, A0A4U1BLT9)
  tRNA(Ser) + L-serine + ATP = L-seryl-tRNA(Ser) + AMP + diphosphate + H(+) [RHEA:12292]
  tRNA(Sec) + L-serine + ATP = L-seryl-tRNA(Sec) + AMP + diphosphate + H(+) [RHEA:42580]

Sub-pathway: selenocysteinyl-tRNA(Sec) from L-seryl-tRNA(Sec) (bacterial route)
Step 1 of 1: L-seryl-tRNA(Sec) selenium transferase (EC 2.9.1.1). Genes: selA (FCL42_10430, A0A4U1BNW1)
  L-seryl-tRNA(Sec) + selenophosphate + H(+) = L-selenocysteinyl-tRNA(Sec) + phosphate [RHEA:22728]
